# Purine metabolism - Vagococcus carniphilus
KEGG pathway vcp00230
Organism: Vagococcus carniphilus (Prokaryotes > Bacteria > Bacilli > Vagococcus)
Genes are placed on KEGG's reference pathway by orthology. The organism may not use every step.
Class: Metabolism > Nucleotide metabolism

De novo purine biosynthesis, PRPP + glutamine => IMP (module M00048, complete in this genome):
(1) 5-Phospho-alpha-D-ribose 1-diphosphate + L-Glutamine => 5-Phosphoribosylamine. 5-Phosphoribosylamine + Diphosphate + L-Glutamate <=> L-Glutamine + 5-Phospho-alpha-D-ribose 1-diphosphate + H2O (R01072, EC 2.4.2.14). Catalysed by amidophosphoribosyltransferase: H9L18_10600.
(2) 5-Phosphoribosylamine => 5'-Phosphoribosylglycinamide. ATP + 5-Phosphoribosylamine + Glycine <=> ADP + Orthophosphate + 5'-Phosphoribosylglycinamide (R04144, EC 6.3.4.13). Catalysed by phosphoribosylamine---glycine ligase: purD (H9L18_10580).
(3) 5'-Phosphoribosylglycinamide => 5'-Phosphoribosyl-N-formylglycinamide. 10-Formyltetrahydrofolate + 5'-Phosphoribosylglycinamide <=> Tetrahydrofolate + 5'-Phosphoribosyl-N-formylglycinamide (R04325, EC 2.1.2.2). Catalysed by phosphoribosylglycinamide formyltransferase 1: purN (H9L18_10590).
(4) 5'-Phosphoribosyl-N-formylglycinamide => 2-(Formamido)-N1-(5'-phosphoribosyl)acetamidine. ATP + 5'-Phosphoribosyl-N-formylglycinamide + L-Glutamine + H2O <=> ADP + Orthophosphate + 2-(Formamido)-N1-(5'-phosphoribosyl)acetamidine + L-Glutamate (R04463, EC 6.3.5.3). Catalysed by phosphoribosylformylglycinamidine synthase subunit PurS: purS (H9L18_10615); phosphoribosylformylglycinamidine synthase subunit PurQ / glutaminase: purQ (H9L18_10610); phosphoribosylformylglycinamidine synthase subunit PurL: purL (H9L18_10605).
(5) 2-(Formamido)-N1-(5'-phosphoribosyl)acetamidine => Aminoimidazole ribotide. ATP + 2-(Formamido)-N1-(5'-phosphoribosyl)acetamidine <=> ADP + Orthophosphate + Aminoimidazole ribotide (R04208, EC 6.3.3.1). Catalysed by phosphoribosylformylglycinamidine cyclo-ligase: H9L18_10595.
(6) Aminoimidazole ribotide => 5-Carboxyamino-1-(5-phospho-D-ribosyl)imidazole. ATP + Aminoimidazole ribotide + HCO3- <=> ADP + Orthophosphate + 5-Carboxyamino-1-(5-phospho-D-ribosyl)imidazole (R07404, EC 6.3.4.18). Catalysed by 5-(carboxyamino)imidazole ribonucleotide synthase: H9L18_05615, purK (H9L18_10650).
(7) 5-Carboxyamino-1-(5-phospho-D-ribosyl)imidazole <=> 1-(5-Phospho-D-ribosyl)-5-amino-4-imidazolecarboxylate (R07405, EC 5.4.99.18). Catalysed by 5-(carboxyamino)imidazole ribonucleotide mutase: purE (H9L18_10655).
(8) 1-(5-Phospho-D-ribosyl)-5-amino-4-imidazolecarboxylate <=> 1-(5'-Phosphoribosyl)-5-amino-4-(N-succinocarboxamide)-imidazole. ATP + 1-(5-Phospho-D-ribosyl)-5-amino-4-imidazolecarboxylate + L-Aspartate <=> ADP + Orthophosphate + 1-(5'-Phosphoribosyl)-5-amino-4-(N-succinocarboxamide)-imidazole (R04591, EC 6.3.2.6). Catalysed by phosphoribosylaminoimidazole-succinocarboxamide synthase: H9L18_10620.
(9) 1-(5'-Phosphoribosyl)-5-amino-4-(N-succinocarboxamide)-imidazole <=> 1-(5'-Phosphoribosyl)-5-amino-4-imidazolecarboxamide. 1-(5'-Phosphoribosyl)-5-amino-4-(N-succinocarboxamide)-imidazole <=> Fumarate + 1-(5'-Phosphoribosyl)-5-amino-4-imidazolecarboxamide (R04559, EC 4.3.2.2). Catalysed by adenylosuccinate lyase: purB (H9L18_10645).
(10) 1-(5'-Phosphoribosyl)-5-amino-4-imidazolecarboxamide => 1-(5'-Phosphoribosyl)-5-formamido-4-imidazolecarboxamide. 10-Formyltetrahydrofolate + 1-(5'-Phosphoribosyl)-5-amino-4-imidazolecarboxamide <=> Tetrahydrofolate + 1-(5'-Phosphoribosyl)-5-formamido-4-imidazolecarboxamide (R04560, EC 2.1.2.3). Catalysed by phosphoribosylaminoimidazolecarboxamide formyltransferase / IMP cyclohydrolase: purH (H9L18_10585).
(11) 1-(5'-Phosphoribosyl)-5-formamido-4-imidazolecarboxamide <=> IMP. IMP + H2O <=> 1-(5'-Phosphoribosyl)-5-formamido-4-imidazolecarboxamide (R01127, EC 3.5.4.10). Catalysed by phosphoribosylaminoimidazolecarboxamide formyltransferase / IMP cyclohydrolase: purH.

Guanine ribonucleotide biosynthesis, IMP => GDP,GTP (module M00050, partly present):
(1) IMP => Xanthosine 5'-phosphate. IMP + NAD+ + H2O <=> Xanthosine 5'-phosphate + NADH + H+ (R01130, EC 1.1.1.205). Catalysed by IMP dehydrogenase: guaB (H9L18_00845).
(2) Xanthosine 5'-phosphate => GMP. ATP + Xanthosine 5'-phosphate + Ammonia <=> AMP + Diphosphate + GMP (R01230, EC 6.3.5.2). Catalysed by GMP synthase (glutamine-hydrolysing): guaA (H9L18_13460). Alternatively: ATP + Xanthosine 5'-phosphate + L-Glutamine + H2O <=> AMP + Diphosphate + GMP + L-Glutamate (R01231, EC 6.3.5.2). Catalysed by GMP synthase (glutamine-hydrolysing): guaA.
(3) GMP <=> GDP. ATP + GMP <=> ADP + GDP (R00332, EC 2.7.4.8). Catalysed by guanylate kinase: gmk (H9L18_01795).
(4) GDP <=> GTP. Reaction R00330. No gene is listed for this step.

Adenine ribonucleotide degradation, AMP => Urate (module M00958, partly present):
(1) AMP => IMP. Reaction R00181. No gene is listed for this step.
(2) IMP => Inosine. IMP + H2O <=> Inosine + Orthophosphate (R01126, EC 3.1.3.5). Catalysed by 5'-nucleotidase: H9L18_13020.
(3) From the substrate of step 1: AMP => Adenosine. AMP + H2O <=> Adenosine + Orthophosphate (R00183, EC 3.1.3.5). Catalysed by 5'-nucleotidase: H9L18_13020.
(4) Adenosine => Inosine. Adenosine + H2O <=> Inosine + Ammonia (R01560, EC 3.5.4.4). Catalysed by adenosine deaminase: add (H9L18_01605).
(5) Inosine <=> Hypoxanthine. Inosine + Orthophosphate <=> Hypoxanthine + alpha-D-Ribose 1-phosphate (R01863, EC 2.4.2.1). Catalysed by purine-nucleoside phosphorylase: H9L18_00530; purine-nucleoside phosphorylase: deoD (H9L18_00525).
(6) Hypoxanthine => Xanthine. Reaction R01768 or R01769. No gene is listed for this step.
(7) Xanthine => Urate. Reaction R02103 or R02107. No gene is listed for this step.

Adenine ribonucleotide biosynthesis, IMP => ADP,ATP (module M00049, partly present):
(1) IMP => N6-(1,2-Dicarboxyethyl)-AMP. GTP + IMP + L-Aspartate <=> GDP + Orthophosphate + N6-(1,2-Dicarboxyethyl)-AMP (R01135, EC 6.3.4.4). Catalysed by adenylosuccinate synthase: H9L18_00685.
(2) N6-(1,2-Dicarboxyethyl)-AMP => AMP. N6-(1,2-Dicarboxyethyl)-AMP <=> Fumarate + AMP (R01083, EC 4.3.2.2). Catalysed by adenylosuccinate lyase: purB.
(3) AMP <=> ADP. ATP + AMP <=> 2 ADP (R00127, EC 2.7.4.3). Catalysed by adenylate kinase: H9L18_01175.
(4) ADP <=> ATP. Reaction R00331. No gene is listed for this step.

Guanine ribonucleotide degradation, GMP => Urate (module M00959, partly present):
(1) GMP => Guanosine. GMP + H2O <=> Guanosine + Orthophosphate (R01227, EC 3.1.3.5). Catalysed by 5'-nucleotidase: H9L18_13020.
(2) Guanosine <=> Guanine. Guanosine + Orthophosphate <=> Guanine + alpha-D-Ribose 1-phosphate (R02147, EC 2.4.2.1). Catalysed by purine-nucleoside phosphorylase: H9L18_00530; purine-nucleoside phosphorylase: deoD.
(3) Guanine => Xanthine. Reaction R01676. No gene is listed for this step.
(4) Xanthine => Urate. Reaction R02103 or R02107. No gene is listed for this step.

Further reactions:
* (S)-Allantoin <=> Allantoate. (S)-Allantoin + H2O <=> Allantoate (R02425, EC 3.5.2.5). Catalysed by allantoinase: allB (H9L18_06520).
* D-Ribose 5-phosphate => 5-Phospho-alpha-D-ribose 1-diphosphate. ATP + D-Ribose 5-phosphate <=> AMP + 5-Phospho-alpha-D-ribose 1-diphosphate (R01049, EC 2.7.6.1). Catalysed by ribose-phosphate pyrophosphokinase: H9L18_14330.
* 1-(5'-Phosphoribosyl)-5-amino-4-imidazolecarboxamide <=> 5-Amino-4-imidazolecarboxyamide. 1-(5'-Phosphoribosyl)-5-amino-4-imidazolecarboxamide + Diphosphate <=> 5-Amino-4-imidazolecarboxyamide + 5-Phospho-alpha-D-ribose 1-diphosphate (R04378, EC 2.4.2.7). Catalysed by adenine phosphoribosyltransferase: H9L18_09525.
* Adenine => Hypoxanthine. Adenine + H2O <=> Hypoxanthine + Ammonia (R01244, EC 3.5.4.2). Catalysed by adenine deaminase: H9L18_14520.
* Hypoxanthine => IMP. IMP + Diphosphate <=> Hypoxanthine + 5-Phospho-alpha-D-ribose 1-diphosphate (R01132, EC 2.4.2.8). Catalysed by hypoxanthine phosphoribosyltransferase: hpt (H9L18_00185).
* Adenine <=> Deoxyadenosine. Deoxyadenosine + Orthophosphate <=> Adenine + 2-Deoxy-D-ribose 1-phosphate (R02557, EC 2.4.2.1). Catalysed by purine-nucleoside phosphorylase: H9L18_00530; purine-nucleoside phosphorylase: deoD.
* dAMP <=> dADP. ATP + dAMP <=> ADP + dADP (R01547, EC 2.7.4.3). Catalysed by adenylate kinase: H9L18_01175.
* dAMP <=> Deoxyadenosine. dAMP + H2O <=> Deoxyadenosine + Orthophosphate (R02088, EC 3.1.3.5). Catalysed by 5'-nucleotidase: H9L18_13020.
* Deoxyadenosine => Deoxyinosine. Deoxyadenosine + H2O <=> Deoxyinosine + Ammonia (R02556, EC 3.5.4.4). Catalysed by adenosine deaminase: add.
* Deoxyinosine <=> Hypoxanthine. Deoxyinosine + Orthophosphate <=> Hypoxanthine + 2-Deoxy-D-ribose 1-phosphate (R02748, EC 2.4.2.1). Catalysed by purine-nucleoside phosphorylase: H9L18_00530; purine-nucleoside phosphorylase: deoD.
* AMP <=> Adenine. AMP + Diphosphate <=> Adenine + 5-Phospho-alpha-D-ribose 1-diphosphate (R00190, EC 2.4.2.7). Catalysed by adenine phosphoribosyltransferase: H9L18_09525.
* Adenosine <=> Adenine. Adenosine + Orthophosphate <=> Adenine + alpha-D-Ribose 1-phosphate (R01561, EC 2.4.2.1). Catalysed by purine-nucleoside phosphorylase: H9L18_00530; purine-nucleoside phosphorylase: deoD.
* Xanthine => Xanthosine 5'-phosphate. Xanthosine 5'-phosphate + Diphosphate <=> Xanthine + 5-Phospho-alpha-D-ribose 1-diphosphate (R02142, EC 2.4.2.22, 2.4.2.8). Catalysed by hypoxanthine phosphoribosyltransferase: hpt; xanthine phosphoribosyltransferase: H9L18_05610.
* Xanthosine 5'-phosphate => Xanthosine. Xanthosine 5'-phosphate + H2O <=> Xanthosine + Orthophosphate (R02719, EC 3.1.3.5). Catalysed by 5'-nucleotidase: H9L18_13020.
* Xanthosine <=> Xanthine. Xanthosine + Orthophosphate <=> Xanthine + alpha-D-Ribose 1-phosphate (R02297, EC 2.4.2.1). Catalysed by purine-nucleoside phosphorylase: H9L18_00530; purine-nucleoside phosphorylase: deoD.
* Allantoate => (S)-Ureidoglycine. Allantoate + H2O <=> (S)-Ureidoglycine + Ammonia + CO2 (R02423, EC 3.5.3.9). Catalysed by allantoate deiminase: allC (H9L18_06525).
* (S)-Ureidoglycine => (S)-Ureidoglycolate. (S)-Ureidoglycine + H2O <=> (S)-Ureidoglycolate + Ammonia (R05554, EC 3.5.3.26). Catalysed by (S)-ureidoglycine aminohydrolase: H9L18_06535.
* (S)-Ureidoglycolate => Oxalureate. (S)-Ureidoglycolate + NAD+ <=> Oxalureate + NADH + H+ (R02935, EC 1.1.1.350). Catalysed by ureidoglycolate dehydrogenase (NAD+): allD (H9L18_06540).
* Carbamoyl phosphate => HCO3- + Ammonia. ATP + Ammonia + HCO3- <=> ADP + Carbamoyl phosphate + H2O (R00150, EC 2.7.2.2). Catalysed by carbamate kinase: arcC (H9L18_06555).
* (S)-Ureidoglycolate => Oxalureate. (S)-Ureidoglycolate + NADP+ <=> Oxalureate + NADPH + H+ (R02936, EC 1.1.1.154). Catalysed by ureidoglycolate dehydrogenase (NAD+): allD.
* (S)-Ureidoglycine => Glycine + Oxalureate. (S)-Ureidoglycine + Glyoxylate <=> Glycine + Oxalureate (R10908, EC 2.6.1.112). Catalysed by (S)-ureidoglycine---glyoxylate transaminase: H9L18_06570.
* ADP => dADP. dADP + Thioredoxin disulfide + H2O <=> Thioredoxin + ADP (R02017, EC 1.17.4.1). Catalysed by ribonucleoside-diphosphate reductase alpha chain: H9L18_05195, nrdE (H9L18_12815); ribonucleoside-diphosphate reductase beta chain: nrdF (H9L18_12820).
* ATP => dATP. ATP + Formate <=> dATP + CO2 + H2O (R11634, EC 1.1.98.6). Catalysed by ribonucleoside-triphosphate reductase (formate): nrdD (H9L18_12950).
* GMP => IMP. IMP + Ammonia + NADP+ <=> GMP + NADPH + H+ (R01134, EC 1.7.1.7). Catalysed by GMP reductase: guaC (H9L18_05640).
* Guanine => GMP. GMP + Diphosphate <=> Guanine + 5-Phospho-alpha-D-ribose 1-diphosphate (R01229, EC 2.4.2.22, 2.4.2.8). Catalysed by hypoxanthine phosphoribosyltransferase: hpt; xanthine phosphoribosyltransferase: H9L18_05610.
* GDP => dGDP. dGDP + Thioredoxin disulfide + H2O <=> GDP + Thioredoxin (R02019, EC 1.17.4.1). Catalysed by ribonucleoside-diphosphate reductase alpha chain: H9L18_05195, nrdE; ribonucleoside-diphosphate reductase beta chain: nrdF.
* dGTP => dGMP. dGTP + H2O <=> dGMP + Diphosphate (R01855, EC 3.6.1.-). Catalysed by XTP/dITP diphosphohydrolase: H9L18_06365.
* dGMP <=> Deoxyguanosine. dGMP + H2O <=> Deoxyguanosine + Orthophosphate (R01968, EC 3.1.3.5). Catalysed by 5'-nucleotidase: H9L18_13020.
* dGMP <=> dGDP. ATP + dGMP <=> ADP + dGDP (R02090, EC 2.7.4.8). Catalysed by guanylate kinase: gmk.
* N6-Succino-2-amino-2'-deoxyadenylate => dZMP. N6-Succino-2-amino-2'-deoxyadenylate <=> dZMP + Fumarate (R12851, EC 4.3.2.2). Catalysed by adenylosuccinate lyase: purB.
* dZMP => dZDP. dZMP + ATP <=> dZDP + ADP (R12852, EC 2.7.4.8). Catalysed by guanylate kinase: gmk.
* Deoxyguanosine <=> Guanine. Deoxyguanosine + Orthophosphate <=> Guanine + 2-Deoxy-D-ribose 1-phosphate (R01969, EC 2.4.2.1). Catalysed by purine-nucleoside phosphorylase: H9L18_00530; purine-nucleoside phosphorylase: deoD.
* GTP => Guanosine 3'-diphosphate 5'-triphosphate. ATP + GTP <=> AMP + Guanosine 3'-diphosphate 5'-triphosphate (R00429, EC 2.7.6.5). Catalysed by GTP diphosphokinase / guanosine-3',5'-bis(diphosphate) 3'-diphosphatase: H9L18_02540; GTP pyrophosphokinase: H9L18_02520, H9L18_02870, H9L18_10570.
* Guanosine 3',5'-bis(diphosphate) <=> GDP. Guanosine 3',5'-bis(diphosphate) + H2O <=> GDP + Diphosphate (R00336, EC 3.1.7.2). Catalysed by GTP diphosphokinase / guanosine-3',5'-bis(diphosphate) 3'-diphosphatase: H9L18_02540.
* GTP => dGTP. GTP + Formate <=> dGTP + CO2 + H2O (R11633, EC 1.1.98.6). Catalysed by ribonucleoside-triphosphate reductase (formate): nrdD.
* ITP => IMP. ITP + H2O <=> IMP + Diphosphate (R00720, EC 3.6.1.66). Catalysed by XTP/dITP diphosphohydrolase: H9L18_06365.
* ADP-ribose => D-Ribose 5-phosphate. ADP-ribose + H2O <=> AMP + D-Ribose 5-phosphate (R01054, EC 3.6.1.13, 3.6.1.-). Catalysed by ADP-ribose diphosphatase: H9L18_10095.
* alpha-D-Ribose 1-phosphate <=> D-Ribose 5-phosphate (R01057, EC 5.4.2.2, 5.4.2.7). Catalysed by phosphoglucomutase: H9L18_09230; phosphopentomutase: deoB (H9L18_00535), H9L18_12075, deoB (H9L18_12270).
* XTP => Xanthosine 5'-phosphate. XTP + H2O <=> Xanthosine 5'-phosphate + Diphosphate (R02720, EC 3.6.1.66). Catalysed by XTP/dITP diphosphohydrolase: H9L18_06365.
* dITP => 2'-Deoxyinosine 5'-phosphate. dITP + H2O <=> 2'-Deoxyinosine 5'-phosphate + Diphosphate (R03531, EC 3.6.1.66). Catalysed by XTP/dITP diphosphohydrolase: H9L18_06365.
* 2',3'-Cyclic AMP => 3'-AMP. 2',3'-Cyclic AMP + H2O <=> 3'-AMP (R03537, EC 3.1.4.16). Catalysed by 2',3'-cyclic-nucleotide 2'-phosphodiesterase / 3'-nucleotidase: H9L18_08690; 2',3'-cyclic-nucleotide 2'-phosphodiesterase: H9L18_02315.
* 3'-AMP => Adenosine. 3'-AMP + H2O <=> Adenosine + Orthophosphate (R01562, EC 3.1.3.6). Catalysed by 2',3'-cyclic-nucleotide 2'-phosphodiesterase / 3'-nucleotidase: H9L18_08690.
* 2',3'-Cyclic GMP => Guanosine 3'-phosphate. 2',3'-Cyclic GMP + H2O <=> Guanosine 3'-phosphate (R05135, EC 3.1.4.16). Catalysed by 2',3'-cyclic-nucleotide 2'-phosphodiesterase / 3'-nucleotidase: H9L18_08690; 2',3'-cyclic-nucleotide 2'-phosphodiesterase: H9L18_02315.
* Guanosine 3'-phosphate => Guanosine. Guanosine 3'-phosphate + H2O <=> Guanosine + Orthophosphate (R02148, EC 3.1.3.6). Catalysed by 2',3'-cyclic-nucleotide 2'-phosphodiesterase / 3'-nucleotidase: H9L18_08690.

Compounds on the reference map, across all species:
ATP; ADP; CO2; Ammonia; AMP; GDP; Glycine; DNA; GTP; RNA; Glyoxylate; 3'-Phosphoadenylyl sulfate; Adenosine 3',5'-bisphosphate; Sulfate; L-Glutamine; ITP; Urea; IDP; D-Ribose 5-phosphate; 5-Phospho-alpha-D-ribose 1-diphosphate; IMP; dATP; GMP; Adenine; Carbamoyl phosphate; dADP; Oxalate; Adenosine; Adenylyl sulfate; Guanine; Hypoxanthine; dGTP; HCO3-; Inosine; ADP-ribose; Deoxyguanosine; dAMP; dGDP; dGMP; Urate; Xanthine; Guanosine; Allantoate; Deoxyadenosine; 3',5'-Cyclic AMP; (S)-Ureidoglycolate; alpha-D-Ribose 1-phosphate; Xanthosine 5'-phosphate; XTP; Oxalureate; 3',5'-Cyclic GMP; Guanosine 3',5'-bis(diphosphate); P1,P4-Bis(5'-adenosyl)tetraphosphate; P1,P4-Bis(5'-guanosyl) tetraphosphate; dIDP; dITP; 3'-AMP; Oxamate; Xanthosine; (S)-Ureidoglycine; (R)(-)-Allantoin; (S)-Allantoin; 2',3'-Cyclic AMP; N-Formiminoglycine; 5-Phosphoribosylamine; Aminoimidazole ribotide; Adenosine tetraphosphate; Inosine 5'-tetraphosphate; N6-(1,2-Dicarboxyethyl)-AMP; 5'-Phosphoribosylglycinamide; 5-Amino-4-imidazolecarboxyamide; 5'-Phosphoribosyl-N-formylglycinamide; P1,P4-Bis(5'-xanthosyl) tetraphosphate; Guanosine 3'-diphosphate 5'-triphosphate; 2-(Formamido)-N1-(5'-phosphoribosyl)acetamidine; 1-(5'-Phosphoribosyl)-5-amino-4-imidazolecarboxamide; 1-(5'-Phosphoribosyl)-5-formamido-4-imidazolecarboxamide; 1-(5-Phospho-D-ribosyl)-5-amino-4-imidazolecarboxylate; 1-(5'-Phosphoribosyl)-5-amino-4-(N-succinocarboxamide)-imidazole; 5-Aminoimidazole; Deoxyinosine; Urate-3-ribonucleoside; 5-Ureido-4-imidazole carboxylate; 5-Amino-4-imidazole carboxylate; Acetyl adenylate; Guanosine 3'-phosphate; 2',3'-Cyclic GMP; Imidazolone; 2'-Deoxyinosine 5'-phosphate; P1,P3-Bis(5'-adenosyl) triphosphate; 5'-Benzoylphosphoadenosine; 5'-Butyrylphosphoinosine; 5-Hydroxyisourate; 5-Hydroxy-2-oxo-4-ureido-2,5-dihydro-1H-imidazole-5-carboxylate; 5-Carboxyamino-1-(5-phospho-D-ribosyl)imidazole; N6-Succino-2-amino-2'-deoxyadenylate; dZMP; dZDP; dZTP; 8-Hydroxyadenine; 2,8-Dihydroxyadenine

Modules complete in this genome:
* De novo purine biosynthesis, PRPP + glutamine => IMP (M00048)
* PRPP biosynthesis, ribose-5P => PRPP (M00005)

Related pathways:
* Pentose phosphate pathway; Arginine biosynthesis; Alanine, aspartate and glutamate metabolism; Glycine, serine and threonine metabolism; Histidine metabolism; Glyoxylate and dicarboxylate metabolism; Thiamine metabolism; Riboflavin metabolism; Folate biosynthesis
